Prephenate biosynthesis in Leptospira terpstrae serovar Hualin str. LT 11-33 = ATCC 700639

Class: Metabolic intermediate biosynthesis. Proteins placed by automatic annotation (unreviewed entries).

Sub-pathway: prephenate from chorismate
Step 1 of 1: chorismate mutase (EC 5.4.99.5); prephenate dehydratase (EC 4.2.1.51). Genes: pheA (LEP1GSC203_0927, N1VSQ4)
  chorismate = prephenate [RHEA:13897]
  prephenate + H(+) = 3-phenylpyruvate + CO2 + H2O [RHEA:21648]
